Organism: Marinobacter daqiaonensis. Proteins placed by automatic annotation (unreviewed entries).

Member: glycerol-3-phosphate dehydrogenase [NAD(P)(+)] (EC 1.1.1.94); glycerol-3-phosphate dehydrogenase (NAD(+)) (EC 1.1.1.8). Genes: gpsA (SAMN05216203_0455, A0A1I6GT74)
  sn-glycerol 3-phosphate + NAD(+) = dihydroxyacetone phosphate + NADH + H(+) [RHEA:11092]
  sn-glycerol 3-phosphate + NADP(+) = dihydroxyacetone phosphate + NADPH + H(+) [RHEA:11096]

Pathway: glycerophospholipid metabolism (membrane lipid metabolism) in Marinobacter daqiaonensis.
